# Csf1
Organism: Rattus norvegicus (translated from human by orthology)
Evidence: text mining, prediction, high-throughput screens or automatic expansion of pathway diagrams; not curated as such by hand
Identifier: Q8JZQ0
Protein name: Macrophage colony-stimulating factor 1

Text-mined or predicted regulation:
1. Nfia induces transcription of Csf1 [ExTRI; PMID 11509180, 8981362]
2. A0A8I6APA0 induces transcription of Csf1 [GEREDB; PMID 19109434]
3. Ets2 induces transcription of Csf1 [GEREDB; PMID 19109434]
4. Hlx (H2.0-like homeobox protein) induces transcription of Csf1 [ExTRI; PMID 17532041]
5. Mitf induces transcription of Csf1 [ExTRI, PAZAR, DoRothEA confidence D; PMID 24257758]
6. Myc (Myc proto-oncogene protein) induces transcription of Csf1 [ENCODE-distal, ExTRI; PMID 8981358]
7. Nfic induces transcription of Csf1 [ExTRI; PMID 11509180]
8. Phf5a (PHD finger-like domain-containing protein 5A) induces transcription of Csf1 [ExTRI; PMID 16267391]
9. Tbx3 (T-box transcription factor TBX3) represses transcription of Csf1 [ExTRI; PMID 24394418]
10. Transcription factors without a cited paper, each regulates transcription of Csf1: A0A8I5ZMQ8 [ENCODE-distal, PAZAR, DoRothEA confidence D]; A0A8I5ZY95, E2f4, Tp53 [RegNetwork, TRED, DoRothEA confidence D]; Ep300, Max, Rad21, Usf2 [ENCODE-distal]; Esr1, Foxa1, Gata3, Hnf4a, Prdm14, Tfap2c, Zfp263 [PAZAR, DoRothEA confidence D]; F7EYG9, Prdm1 [ReMap, DoRothEA confidence D]